Carbapenem biosynthesis - Eubacterium sulci
KEGG pathway euu00332
Organism: Eubacterium sulci (Prokaryotes > Bacteria > Clostridia > unclassified Anaerovoracaceae)
Genes are placed on KEGG's reference pathway by orthology. The organism may not use every step.
Class: Metabolism > Biosynthesis of other secondary metabolites

Reactions
- L-Glutamate => L-Glutamyl 5-phosphate. ATP + L-Glutamate <=> ADP + L-Glutamyl 5-phosphate (R00239, EC 2.7.2.11). Catalysed by glutamate 5-kinase: ADJ67_01700.
- L-Glutamyl 5-phosphate => L-Glutamate 5-semialdehyde. L-Glutamate 5-semialdehyde + Orthophosphate + NADP+ <=> L-Glutamyl 5-phosphate + NADPH + H+ (R03313, EC 1.2.1.41). Catalysed by glutamate-5-semialdehyde dehydrogenase: proA (ADJ67_01705).
